Transport, extracellular in Stenotrophomonas koreensis DSM 17805
Subsystem of EMBL GEMs Stenotrophomonas koreensis DSM 17805, a genome-scale metabolic model of Stenotrophomonas koreensis DSM 17805. It holds 33 reactions and 21 genes.
The model file names no subsystems; reactions are grouped by the subsystem or pathway that their identifiers have in BiGG, VMH, KEGG or MetaCyc, so a group may be only a fragment of its pathway.

reaction | equation | compartment | EC | gene rule | PMID
ABUTt2r: 4 aminobutyrate reversible transport in via proton symport | 4-Aminobutanoate [extracellular space] + H+ [extracellular space] ⇌ 4-Aminobutanoate [cytosol] + H+ [cytosol] | several | - | WP_057667770.1 | -
ACALDt: Acetaldehyde reversible transport | Acetaldehyde [extracellular space] ⇌ Acetaldehyde [cytosol] | several | - | none (spontaneous) | -
ALAt2r: L alanine reversible transport via proton symport | L-Alanine [extracellular space] + H+ [extracellular space] ⇌ L-Alanine [cytosol] + H+ [cytosol] | several | - | WP_057662106.1 | -
ARAB_Dt: D arabinose reversible transport | D Arabinose [extracellular space] ⇌ D Arabinose [cytosol] | several | - | - | -
ARGt2r: L arganine reversible transport via proton symport | L-Arginine [extracellular space] + H+ [extracellular space] → L-Arginine [cytosol] + H+ [cytosol] | several | - | WP_057664316.1 | -
BZt: Benzoate transport (diffusion) | Benzoate [extracellular space] ⇌ Benzoate [cytosol] | several | - | none (spontaneous) | -
CHLt2: Choline transport via proton symport | Choline [extracellular space] + H+ [extracellular space] ⇌ Choline [cytosol] + H+ [cytosol] | several | - | WP_057663429.1 | -
CO2t: CO2 transporter via diffusion | CO2 [extracellular space] ⇌ CO2 [cytosol] | several | - | none (spontaneous) | -
DADNt2: Deoxyadenosine transport in via proton symport | Deoxyadenosine [extracellular space] + H+ [extracellular space] → Deoxyadenosine [cytosol] + H+ [cytosol] | several | - | WP_057667613.1 | -
DCYTt2: Deoxycytidine transport in via proton symport | Deoxycytidine [extracellular space] + H+ [extracellular space] → Deoxycytidine [cytosol] + H+ [cytosol] | several | - | WP_057667613.1 | -
D_LACt2: D lactate transport via proton symport | H+ [extracellular space] + D-Lactate [extracellular space] ⇌ H+ [cytosol] + D-Lactate [cytosol] | several | - | - | -
DURIt2: Deoxyuridine transport in via proton symport | Deoxyuridine [extracellular space] + H+ [extracellular space] → Deoxyuridine [cytosol] + H+ [cytosol] | several | - | WP_057667613.1 | -
ETHAt: Ethanolamine transport via diffusion  extracellular | Ethanolamine [extracellular space] ⇌ Ethanolamine [cytosol] | several | - | - | -
H2Ot: H2O transport via diffusion | H2O [extracellular space] ⇌ H2O [cytosol] | several | - | WP_057664882.1 (can also be spontaneous) | -
H2St | Hydrogen sulfide [extracellular space] ⇌ Hydrogen sulfide [cytosol] | several | - | none (spontaneous) | -
Kt2r: Potassium reversible transport  via proton symport | H+ [extracellular space] + Potassium [extracellular space] → H+ [cytosol] + Potassium [cytosol] | several | - | WP_083488224.1 | -
L_LACt2r: L lactate reversible transport via proton symport | H+ [extracellular space] + L-Lactate [extracellular space] ⇌ H+ [cytosol] + L-Lactate [cytosol] | several | - | - | -
NAt3_1: Sodium proton antiporter  HNA is 11 | Sodium [cytosol] + H+ [extracellular space] → H+ [cytosol] + Sodium [extracellular space] | several | - | WP_057661933.1 or WP_057666503.1 or WP_057666505.1 or WP_057666506.1 or WP_057666508.1 or WP_057666512.1 | -
NAt3_15: Sodium proton antiporter (H:NA is 1.5) | 2 Sodium [cytosol] + 3 H+ [extracellular space] → 3 H+ [cytosol] + 2 Sodium [extracellular space] | several | - | WP_057666954.1 | -
NH4t: Ammonia reversible transport | Ammonium [extracellular space] ⇌ Ammonium [cytosol] | several | - | WP_083488158.1 (can also be spontaneous) | -
NMNP: NMN permease | NMN [extracellular space] → NMN [cytosol] | several | - | WP_057662781.1 | -
NOt: NO transport (diffusion) | Nitric oxide [extracellular space] ⇌ Nitric oxide [cytosol] | several | - | - | -
O2t: O2 transport  diffusion | O2 [extracellular space] ⇌ O2 [cytosol] | several | - | none (spontaneous) | -
PIt2r: Phosphate reversible transport via symport | H+ [extracellular space] + Phosphate [extracellular space] ⇌ H+ [cytosol] + Phosphate [cytosol] | several | - | WP_057663983.1 | -
PROt2r: L proline reversible transport via proton symport | H+ [extracellular space] + L-Proline [extracellular space] ⇌ H+ [cytosol] + L-Proline [cytosol] | several | - | WP_083488118.1 | -
PROt4: Na+/Proline-L symporter | Sodium [extracellular space] + L-Proline [extracellular space] → Sodium [cytosol] + L-Proline [cytosol] | several | - | WP_057664034.1 | -
PYDXNtr: Pyridoxine transport via diffusion | Pyridoxine [extracellular space] ⇌ Pyridoxine [cytosol] | several | - | - | -
SERt4: L-serine via sodium symport | Sodium [extracellular space] + L-Serine [extracellular space] → Sodium [cytosol] + L-Serine [cytosol] | several | - | WP_057664429.1 | -
SO4t4_2: SO4t4 2 | 2 Sodium [extracellular space] + Sulfate [extracellular space] → 2 Sodium [cytosol] + Sulfate [cytosol] | several | - | WP_057662126.1 | -
SPMDt3: Spermidine transport out via proton antiport | Spermidine [cytosol] + H+ [extracellular space] → H+ [cytosol] + Spermidine [extracellular space] | several | - | - | -
SUCCt2r: Succinate transport via proton symport | H+ [extracellular space] + Succinate [extracellular space] ⇌ H+ [cytosol] + Succinate [cytosol] | several | - | - | -
THRt4: L-threonine  via sodium symport | Sodium [extracellular space] + L-Threonine [extracellular space] → Sodium [cytosol] + L-Threonine [cytosol] | several | - | WP_057664429.1 | -
URIt2: Uridine transport in via proton symport | H+ [extracellular space] + Uridine [extracellular space] → H+ [cytosol] + Uridine [cytosol] | several | - | WP_057667613.1 | -

Genes: WP_057667770.1, WP_057662106.1, WP_057664316.1, WP_057663429.1, WP_057667613.1, WP_057664882.1, WP_083488224.1, WP_057661933.1, WP_057666503.1, WP_057666505.1, WP_057666506.1, WP_057666508.1, WP_057666512.1, WP_057666954.1, WP_083488158.1, WP_057662781.1, WP_057663983.1, WP_083488118.1, WP_057664034.1, WP_057664429.1, WP_057662126.1